EMBL GEMs Bacillus clarkii DSM 8720: Vitamins and Cofactor Biosynthesis
Organism: Bacillus clarkii DSM 8720
9 reactions and 7 genes.
The model file names no subsystems; reactions are grouped by the subsystem or pathway that their identifiers have in BiGG, VMH, KEGG or MetaCyc, so a group may be only a fragment of its pathway.

1. Acyl Carrier Protein Synthase, EC 3.6.1.-
   CoA + H2O → 2 H+ + Pantetheine 4'-phosphate + Adenosine 3',5'-bisphosphate  (cytosol)
   Genes: WP_078597271.1

2. Futalosine synthase
   Chorismate + H+ + IMP + Phosphoenolpyruvate → CO2 + 2 Phosphate + Pyruvate + Futalosine  (cytosol)
   Genes: WP_078596922.1

3. Futalosine hydrolase, EC 3.2.2.26
   H2O + Futalosine → Hypoxanthine + De-hypoxanthine futalosine  (cytosol)

4. Dehypoxanthinylfutalosine cyclase
   2 S-Adenosyl-L-methionine + 2 Flavodoxin reduced + De-hypoxanthine futalosine → 2 5'-Deoxyadenosine + 2 Flavodoxin semi oxidized + 2 L-Methionine + Cyclic de-hypoxanthine futalosine  (cytosol)
   Genes: WP_078594630.1 or WP_078595079.1

5. 1,4-dihydroxy-6-naphthoate synthase
   Cyclic de-hypoxanthine futalosine → 1,4-Dihydroxy-2-naphthoate + D-Glyceraldehyde  (cytosol)
   Genes: WP_078594120.1

6. Hydroxymethylpyrimidine kinase (CTP)
   4-Amino-5-hydroxymethyl-2-methylpyrimidine + CTP → 4-Amino-2-methyl-5-phosphomethylpyrimidine + CDP + H+  (cytosol)
   Genes: WP_078598158.1

7. Hydroxymethylpyrimidine kinase (UTP)
   4-Amino-5-hydroxymethyl-2-methylpyrimidine + UTP → 4-Amino-2-methyl-5-phosphomethylpyrimidine + H+ + UDP  (cytosol)
   Genes: WP_078598158.1

8. Hydroxymethylpyrimidine kinase (GTP)
   4-Amino-5-hydroxymethyl-2-methylpyrimidine + GTP → 4-Amino-2-methyl-5-phosphomethylpyrimidine + GDP + H+  (cytosol)
   Genes: WP_078598158.1

9. Phosphopantothenate-cysteine ligase, EC 6.3.2.5
   D-4'-Phosphopantothenate + CTP + L-Cysteine → N-((R)-4-Phosphopantothenoyl)-L-cysteine + CDP + H+ + Phosphate  (cytosol)
   Genes: WP_078595512.1

Genes: WP_078597271.1, WP_078594120.1, WP_078594630.1, WP_078595079.1, WP_078596922.1, WP_078598158.1, WP_078595512.1